Entner-Doudoroff pathway in Georgenia faecalis ZLJ0423

Genome GCF_003710105.1 (Actinomycetota); 1 of 1 orthologous groups present.

- Eda, 2-keto-3-deoxy-6-phosphogluconate aldolase (COG0800; EC 4.1.2.14): EBO36_RS00430 (WP_122822873.1, 207 aa)
  2-dehydro-3-deoxy-6-phospho-D-gluconate = D-glyceraldehyde 3-phosphate + pyruvate
